Sphingolipid metabolism - Anaerohalosphaera lusitana
KEGG pathway alus00600
Organism: Anaerohalosphaera lusitana (Prokaryotes > Bacteria > Planctomycetota > Anaerohalosphaera)
Projected from a reference pathway through KEGG orthologs, so not all of it need apply to this organism.
Class: Metabolism > Lipid metabolism

[Reactions]
* N-Acylsphingosine => Glucosylceramide. UDP-glucose + N-Acylsphingosine <=> UDP + Glucosylceramide (R01497, EC 2.4.1.80). Catalysed by ceramide glucosyltransferase: STSP2_01123.
* Digalactosylceramide => Galactosylceramide. Digalactosylceramide + H2O <=> Galactosylceramide + D-Galactose (R04019, EC 3.2.1.22). Catalysed by alpha-galactosidase: agaA_1 (STSP2_00372), rafA_2 (STSP2_01237), agaA_2 (STSP2_02148), agaA_3 (STSP2_02617).
* Sulfatide => Galactosylceramide. Sulfatide + H2O <=> Galactosylceramide + Sulfate (R04856, EC 3.1.6.1, 3.1.6.8). Catalysed by arylsulfatase: betC_1 (STSP2_00596), STSP2_02144, atsA_24 (STSP2_03530); arylsulfatase A: atsA_2 (STSP2_00126), atsA_9 (STSP2_00737), atsA_15 (STSP2_01677), atsA_21 (STSP2_02996).
* Lactosylceramide => Glucosylceramide. Lactosylceramide + H2O <=> Glucosylceramide + D-Galactose (R03355, EC 3.2.1.23). Catalysed by beta-galactosidase: lacZ_1 (STSP2_00738), lacZ_2 (STSP2_01152), lacZ_3 (STSP2_01427), lacZ_4 (STSP2_01986), lacZ_6 (STSP2_02529), lacZ_7 (STSP2_02551), lacZ_8 (STSP2_02709).
* Lactosylceramide sulfate => Lactosylceramide. Lactosylceramide sulfate + H2O <=> Lactosylceramide + Sulfate (R12961, EC 3.1.6.8). Catalysed by arylsulfatase A: atsA_2, atsA_9, atsA_15, atsA_21.
* Gangliotriaosylceramide-II3 sulfate => Lactosylceramide sulfate. Gangliotriaosylceramide-II3 sulfate + H2O <=> Lactosylceramide sulfate + N-Acetyl-D-galactosamine (R12963, EC 3.2.1.52). Catalysed by hexosaminidase: exo_I_1 (STSP2_00164), STSP2_00193, exo_I_2 (STSP2_00462), exo_I_3 (STSP2_01149), exo_I_4 (STSP2_01294), exo_I_5 (STSP2_02749).
* GM4 => Galactosylceramide. Galactosylceramide + N-Acetylneuraminate <=> GM4 + H2O (R04018, EC 3.2.1.18). Catalysed by sialidase-1: nedA_1 (STSP2_00340), nedA_2 (STSP2_01342), nedA_3 (STSP2_01343), nedA_5 (STSP2_01847).
* Globoside => alpha-D-Galactosyl-(1->4)-beta-D-galactosyl-(1->4)-beta-D-glucosyl-(1<->1)-ceramide. alpha-D-Galactosyl-(1->4)-beta-D-galactosyl-(1->4)-beta-D-glucosyl-(1<->1)-ceramide + N-Acetyl-D-galactosamine <=> Globoside + H2O (R04184, EC 3.2.1.52). Catalysed by hexosaminidase: exo_I_1, STSP2_00193, exo_I_2, exo_I_3, exo_I_4, exo_I_5.
* alpha-D-Galactosyl-(1->4)-beta-D-galactosyl-(1->4)-beta-D-glucosyl-(1<->1)-ceramide => Lactosylceramide. alpha-D-Galactosyl-(1->4)-beta-D-galactosyl-(1->4)-beta-D-glucosyl-(1<->1)-ceramide + H2O <=> D-Galactose + Lactosylceramide (R03618, EC 3.2.1.22). Catalysed by alpha-galactosidase: agaA_1, rafA_2, agaA_2, agaA_3.
* N-Acetyl-D-galactosaminyl-(N-acetylneuraminyl)-D-galactosyl-D-glucosylceramide => GM3. N-Acetyl-D-galactosaminyl-(N-acetylneuraminyl)-D-galactosyl-D-glucosylceramide + H2O <=> GM3 + N-Acetyl-D-galactosamine (R04586, EC 3.2.1.52). Catalysed by hexosaminidase: exo_I_1, STSP2_00193, exo_I_2, exo_I_3, exo_I_4, exo_I_5.
* GM3 => Lactosylceramide. Lactosylceramide + N-Acetylneuraminate <=> GM3 + H2O (R03491, EC 3.2.1.18). Catalysed by sialidase-1: nedA_1, nedA_2, nedA_3, nedA_5.
* GA2 => Lactosylceramide. GA2 + H2O <=> Lactosylceramide + N-Acetyl-D-galactosamine (R03492, EC 3.2.1.52). Catalysed by hexosaminidase: exo_I_1, STSP2_00193, exo_I_2, exo_I_3, exo_I_4, exo_I_5.
